MapMan bin: Amino acid metabolism > biosynthesis > glutamate family > histidine > histidinol dehydrogenase
Species: Ananas comosus
Database: MapMan bin assignment (PLAZA 5.0)
Identifier: 4.1.1.2.9
Parent bin: Amino acid metabolism > biosynthesis > glutamate family > histidine

Genes assigned to this bin (1):
- LOC109715805 (histidinol dehydrogenase, chloroplastic)
